Organism: Belliella baltica DSM 15883. Proteins placed by automatic annotation (unreviewed entries).

Sub-pathway: (S)-dihydroorotate from bicarbonate
Step 1 of 3: carbamoyl-phosphate synthase (glutamine-hydrolyzing) (EC 6.3.5.5); glutaminase (EC 3.5.1.2). Genes: carA (Belba_1738, I3Z522)
  hydrogencarbonate + L-glutamine + 2 ATP + H2O = carbamoyl phosphate + L-glutamate + 2 ADP + phosphate + 2 H(+) [RHEA:18633]
  L-glutamine + H2O = L-glutamate + NH4(+) [RHEA:15889]
Step 2 of 3: aspartate carbamoyltransferase (EC 2.1.3.2). Genes: pyrB (Belba_1946, I3Z5K5)
  carbamoyl phosphate + L-aspartate = N-carbamoyl-L-aspartate + phosphate + H(+) [RHEA:20013]

Sub-pathway: orotate from (S)-dihydroorotate (quinone route)
Step 1 of 1: dihydroorotate dehydrogenase (quinone) (EC 1.3.5.2). Genes: pyrD (Belba_1521, I3Z4G5)
  (S)-dihydroorotate + a quinone = orotate + a quinol [RHEA:30187]

Sub-pathway: UMP from orotate
Step 1 of 2: orotate phosphoribosyltransferase (EC 2.4.2.10). Genes: pyrE (Belba_2287, I3Z6I3)
  orotidine 5'-phosphate + diphosphate = orotate + 5-phospho-alpha-D-ribose 1-diphosphate [RHEA:10380]
Step 2 of 2: orotidine-5'-phosphate decarboxylase (EC 4.1.1.23). Genes: pyrF (Belba_1524, I3Z4G8)
  orotidine 5'-phosphate + H(+) = UMP + CO2 [RHEA:11596]

Pathway: UMP biosynthesis via de novo pathway (pyrimidine metabolism) in Belliella baltica DSM 15883.
